Organism: Trochodendron aralioides
Source: MapMan bin assignment (PLAZA 5.0)

Genes assigned to this bin (2):
- TAR623G0935
- TAR369G0685

MapMan bin: Cytoskeleton organisation > actin and tubulin folding > CCT chaperonin folding complex > subunit theta (CCT8)
Identifier: 20.3.1.8
Parent bin: Cytoskeleton organisation > actin and tubulin folding > CCT chaperonin folding complex
